Organism: Qipengyuania soli. Proteins placed by automatic annotation (unreviewed entries).

Sub-pathway: (S)-malate from isocitrate
Step 2 of 2: malate synthase (EC 2.3.3.9). Genes: glcB (IRL76_08740, A0A7S8IU62)
  glyoxylate + acetyl-CoA + H2O = (S)-malate + CoA + H(+) [RHEA:18181]

Pathway: glyoxylate cycle (carbohydrate metabolism) in Qipengyuania soli.
